Alternate Carbon Metabolism in Aureimonas altamirensis DSM 21988
Subsystem of EMBL GEMs Aureimonas altamirensis DSM 21988, a genome-scale metabolic model of Aureimonas altamirensis DSM 21988. It holds 104 reactions and 103 genes.
The model file names no subsystems; reactions are grouped by the subsystem or pathway that their identifiers have in BiGG, VMH, KEGG or MetaCyc, so a group may be only a fragment of its pathway.

reaction | equation | compartment | EC | gene rule | PMID
2DGLCNRx: 2-dehydro-D-gluconate reductase (NADH) | H+ + Nicotinamide adenine dinucleotide - reduced + 2-Dehydro-D-gluconate => D-Gluconate + Nicotinamide adenine dinucleotide | cytosol | - | WP_060607677.1 | -
5DGLCNR: 5-dehydro-D-gluconate reductase | 5-Dehydro-D-gluconate + H+ + Nicotinamide adenine dinucleotide phosphate - reduced <=> D-Gluconate + Nicotinamide adenine dinucleotide phosphate | cytosol | 1.1.1.69 | WP_060599939.1 | -
GNK: Gluconokinase | ATP + D-Gluconate => 6-Phospho-D-gluconate + ADP + H+ | cytosol | 2.7.1.12 | WP_060610537.1 | -
2DGLCNRy: 2-dehydro-D-gluconate reductase (NADPH) | H+ + Nicotinamide adenine dinucleotide phosphate - reduced + 2-Dehydro-D-gluconate => D-Gluconate + Nicotinamide adenine dinucleotide phosphate | cytosol | 1.1.1.215 | WP_060607677.1 | -
A5PISO: Arabinose-5-phosphate isomerase | D-Ribulose 5-phosphate <=> D-Arabinose 5-phosphate | cytosol | 5.3.1.13 | WP_060608312.1 | -
ACM6PH: N-acetylmuramate 6-phosphate hydrolase | N-acetylmuramate 6-phosphate + H2O => N-Acetyl-D-glucosamine 6-phosphate + D-Lactate | cytosol | 4.2.1.126 | WP_060602947.1 | -
AGDC: N-acetylglucosamine-6-phosphate deacetylase | N-Acetyl-D-glucosamine 6-phosphate + H2O => Acetate + D-Glucosamine 6-phosphate | cytosol | 3.5.1.25 | WP_060602663.1 | -
ALCD1: Alcohol dehydrogenase (methanol) | Methanol + Nicotinamide adenine dinucleotide <=> Formaldehyde + H+ + Nicotinamide adenine dinucleotide - reduced | cytosol | 1.1.1.244 | WP_060607376.1 | -
ALCD19: Alcohol dehydrogenase (glycerol) | D-Glyceraldehyde + H+ + Nicotinamide adenine dinucleotide - reduced <=> Glycerol + Nicotinamide adenine dinucleotide | cytosol | 1.1.1.72 | WP_039194858.1 or WP_060607376.1 | -
GLYK: Glycerol kinase | ATP + Glycerol => ADP + Glycerol 3-phosphate + H+ | cytosol | 2.7.1.30 | WP_060600049.1 or WP_060607553.1 | -
G3PD2: Glycerol-3-phosphate dehydrogenase (NADP) | Glycerol 3-phosphate + Nicotinamide adenine dinucleotide phosphate <=> Dihydroxyacetone phosphate + H+ + Nicotinamide adenine dinucleotide phosphate - reduced | cytosol | 1.1.1.94 | WP_060605594.1 | -
ALCD4: Alcohol dehydrogenase (butanol) | Nicotinamide adenine dinucleotide + Butanol <=> Butanal + H+ + Nicotinamide adenine dinucleotide - reduced | cytosol | 1.1.1, 1.1.1.- | WP_060607376.1 | -
ALDD4: Aldehyde dehydrogenase (butanal, NAD) | Butanal + H2O + Nicotinamide adenine dinucleotide => Butyrate (n-C4:0) + 2 H+ + Nicotinamide adenine dinucleotide - reduced | cytosol | - | WP_060602206.1 | -
ALDD3y: Aldehyde dehydrogenase (propanal, NADP) | H2O + Nicotinamide adenine dinucleotide phosphate + Propanal => 2 H+ + Nicotinamide adenine dinucleotide phosphate - reduced + Propionate (n-C3:0) | cytosol | - | WP_060606402.1 | -
ACCOAL: Acetate-CoA ligase (ADP-forming) | ATP + Coenzyme A + Propionate (n-C3:0) => ADP + Phosphate + Propanoyl-CoA | cytosol | 6.2.1.13 | WP_060610508.1 | -
MCITS: 2-methylcitrate synthase | H2O + Oxaloacetate + Propanoyl-CoA => 2-Methylcitrate + Coenzyme A + H+ | cytosol | 2.3.3.5 | - | -
MCITD: 2-methylcitrate dehydratase | 2-Methylcitrate => Cis-2-Methylaconitate + H2O | cytosol | 4.2.1.79 | WP_060609251.1 | -
MICITDr: 2-methylisocitrate dehydratase | Cis-2-Methylaconitate + H2O <=> Methylisocitrate | cytosol | 4.2.1.99 | WP_060605481.1 | -
MCITL2: Methylisocitrate lyase | Methylisocitrate <=> Pyruvate + Succinate | cytosol | 4.1.3.30 | WP_060603570.1 | -
DDPGALA: 2-dehydro-3-deoxy-6-phosphogalactonate aldolase | 2-Dehydro-3-deoxy-D-galactonate 6-phosphate <=> Glyceraldehyde 3-phosphate + Pyruvate | cytosol | 4.1.2.55 | WP_060599879.1 | -
PTA2: Phosphate acetyltransferase | Phosphate + Propanoyl-CoA => Coenzyme A + Propanoyl phosphate | cytosol | 2.3.1.8 | WP_073469100.1 | -
PPAKr: Propionate kinase | ADP + Propanoyl phosphate <=> ATP + Propionate (n-C3:0) | cytosol | 2.7.2.15 | WP_060608874.1 or WP_060610168.1 | -
ALTRH: Altronate hydrolase | D-Altronate => 2-Dehydro-3-deoxy-D-gluconate + H2O | cytosol | 4.2.1.7 | WP_060601135.1 | -
DDGLK: 2-dehydro-3-deoxygluconokinase | 2-Dehydro-3-deoxy-D-gluconate + ATP => 2-Dehydro-3-deoxy-D-gluconate 6-phosphate + ADP + H+ | cytosol | 2.7.1.45 | WP_060603616.1 | -
ARABDI: L-fucose isomerase | D Arabinose <=> D-Ribulose | cytosol | 5.3.1.3 | WP_060604728.1 | -
CDGUNPD: 3,5-cyclic-nucleotide phosphodiesterase | H2O + Cyclic diguanosine monophosphate => H+ + 5-Phosphoguanylyl(3->5)guanosine | cytosol | - | WP_060600825.1 or WP_060604292.1 or WP_060608012.1 or WP_060609562.1 or WP_082646785.1 | -
CYTDH: Cytidine hydrolase | Cytidine + H2O => Cytosine + D-Ribose | cytosol | 3.2.2.8 | - | -
RBK: Ribokinase | ATP + D-Ribose => ADP + H+ + Alpha-D-Ribose 5-phosphate | cytosol | 2.7.1.15 | WP_060602245.1 or WP_060602564.1 | -
PPM: Phosphopentomutase | Alpha-D-Ribose 1-phosphate <=> Alpha-D-Ribose 5-phosphate | cytosol | 5.4.2, 5.4.2.2, 5.4.2.7 | WP_060599820.1 or WP_060603771.1 | -
DHAPT: Dihydroxyacetone phosphotransferase | Dihydroxyacetone + Phosphoenolpyruvate => Dihydroxyacetone phosphate + Pyruvate | cytosol | 2.7.1.121 | (WP_060602402.1 and WP_060605393.1 and WP_060610729.1 and WP_073469082.1) or (WP_060602912.1 and WP_060605393.1 and WP_060610729.1 and WP_073469082.1) | -
DRBK: Deoxyribokinase | ATP + Deoxyribose => 2-Deoxy-D-ribose 5-phosphate + ADP + H+ | cytosol | 2.7.1.15 | WP_060602564.1 | -
DRPA: Deoxyribose-phosphate aldolase | 2-Deoxy-D-ribose 5-phosphate => Acetaldehyde + Glyceraldehyde 3-phosphate | cytosol | 4.1.2.4 | WP_060599814.1 | -
ALDD2x: Aldehyde dehydrogenase (acetaldehyde, NAD) | Acetaldehyde + H2O + Nicotinamide adenine dinucleotide => Acetate + 2 H+ + Nicotinamide adenine dinucleotide - reduced | cytosol | 1.2.1.5 | WP_060602206.1 or WP_060606402.1 or WP_060609495.1 or WP_060610059.1 | -
ALDD2y: Aldehyde dehydrogenase (acetaldehyde, NADP) | Acetaldehyde + H2O + Nicotinamide adenine dinucleotide phosphate => Acetate + 2 H+ + Nicotinamide adenine dinucleotide phosphate - reduced | cytosol | 1.2.1.5 | WP_060606402.1 | -
PPM2: Phosphopentomutase 2 (deoxyribose) | 2-Deoxy-D-ribose 1-phosphate <=> 2-Deoxy-D-ribose 5-phosphate | cytosol | 5.4.2.7 | WP_060599820.1 | -
DTARTD: D(-)-tartrate dehydratase | D-tartrate => H2O + Oxaloacetate | cytosol | 4.2.1.81 | WP_060606887.1 | -
FAO4: Fatty acid oxidation (Butanoyl-CoA ) | Butanoyl-CoA + Flavin adenine dinucleotide oxidized + H2O + Nicotinamide adenine dinucleotide => Acetoacetyl-CoA + Flavin adenine dinucleotide reduced + H+ + Nicotinamide adenine dinucleotide - reduced | cytosol | - | WP_060602969.1 and WP_060602976.1 | -
FFSD: Beta-fructofuranosidase | H2O + Sucrose 6-phosphate => D-Fructose + D-Glucose 6-phosphate | cytosol | 3.2.1.26 | - | -
HEX7: Hexokinase (D-fructose:ATP) | ATP + D-Fructose => ADP + D-Fructose 6-phosphate + H+ | cytosol | 2.7.1.4 | WP_060603481.1 or WP_060607818.1 | -
MAN6PI: Mannose-6-phosphate isomerase | D-Mannose 6-phosphate <=> D-Fructose 6-phosphate | cytosol | 5.3.1.8 | WP_060602603.1 | -
PGMT: Phosphoglucomutase | D-Glucose 1-phosphate <=> D-Glucose 6-phosphate | cytosol | 5.4.2.5 | WP_060601319.1 or WP_060603610.1 or WP_060606225.1 | -
TRE6PS: Alpha,alpha-trehalose-phosphate synthase (UDP-forming) | D-Glucose 6-phosphate + UDPglucose => H+ + Alpha,alpha'-Trehalose 6-phosphate + UDP | cytosol | 2.4.1.15 | WP_060609779.1 | -
TRE6PH: Trehalose-6-phosphate hydrolase | H2O + Alpha,alpha'-Trehalose 6-phosphate => D-Glucose 6-phosphate + D-Glucose | cytosol | 3.2.1.93 | WP_082646888.1 | -
TRE6PP: Trehalose-phosphatase | H2O + Alpha,alpha'-Trehalose 6-phosphate => Phosphate + Trehalose | cytosol | 3.1.3.12 | WP_060610168.1 | -
MTI: Maltose trehalose isomerase | Trehalose <=> Maltose | cytosol | 5.4.99.16 | WP_060604493.1 or WP_082646888.1 | -
AMALT1: Amylomaltase (maltotriose) | Maltose + Maltotriose => D-Glucose + Maltotetraose | cytosol | 2.4.1.25 | WP_060608264.1 | -
AMALT2: Amylomaltase (maltotetraose) | Maltose + Maltotetraose => D-Glucose + Maltopentaose | cytosol | 2.4.1.25 | WP_060608264.1 | -
AMALT3: Amylomaltase (maltopentaose) | Maltose + Maltopentaose => D-Glucose + Maltohexaose | cytosol | 2.4.1.25 | WP_060608264.1 | -
AMALT4: Amylomaltase (maltohexaose) | Maltose + Maltohexaose => D-Glucose + Maltoheptaose | cytosol | 2.4.1.25 | WP_060608264.1 | -
MOTS4: Maltooligosyltrehalose synthase (maltoheptaose) | Maltoheptaose => Maltopentaosyltrehalose | cytosol | - | WP_060608261.1 | -
MOTH4: Maltooligosyltrehalose trehalohydrolase (maltopentaosyltrehalose) | H2O + Maltopentaosyltrehalose => Maltopentaose + Trehalose | cytosol | - | WP_060608269.1 | -
MOTS2: Maltooligosyltrehalose synthase (maltopentaose) | Maltopentaose => Maltotriosyltrehalose | cytosol | - | WP_060608261.1 | -
MOTH2: Maltooligosyltrehalose trehalohydrolase (maltotriosyltrehalose) | H2O + Maltotriosyltrehalose => Maltotriose + Trehalose | cytosol | - | WP_060608269.1 | -
MOTS3: Maltooligosyltrehalose synthase (maltohexaose) | Maltohexaose => Maltotetraosyltrehalose | cytosol | - | WP_060608261.1 | -
MOTH3: Maltooligosyltrehalose trehalohydrolase (maltotetraosyltrehalose) | H2O + Maltotetraosyltrehalose => Maltotetraose + Trehalose | cytosol | - | WP_060608269.1 | -
MOTS1: Maltooligosyltrehalose synthase (maltotetraose) | Maltotetraose => Maltosyltrehalose | cytosol | - | WP_060608261.1 | -
MOTH1: Maltooligosyltrehalose trehalohydrolase (maltosyltrehalose) | H2O + Maltosyltrehalose => Maltose + Trehalose | cytosol | - | WP_060608269.1 | -
FORCT: Formyl-CoA Transferase | Formyl-CoA + Oxalate <=> Formate + Oxalyl-CoA | cytosol | 2.8.3.16 | WP_060601955.1 | -
G2PP: Glycerol-2-phosphate phosphatase | Glycerol 2-phosphate + H2O => Glycerol + Phosphate | cytosol | 3.1.3.19 | WP_060603108.1 | -
GALCTD: Galactarate dehydratase | D-Galactarate => 5-Dehydro-4-deoxy-D-glucarate + H2O | cytosol | 4.2.1.42 | WP_060601135.1 | -
GLCRAL: 5-dehydro-4-deoxyglucarate aldolase | 5-Dehydro-4-deoxy-D-glucarate => 2-Hydroxy-3-oxopropanoate + Pyruvate | cytosol | 4.1.2.20 | WP_060600735.1 | -
HPYRI: Hydroxypyruvate isomerase | Hydroxypyruvate <=> 2-Hydroxy-3-oxopropanoate | cytosol | 5.3.1.22 | WP_060603230.1 or WP_060610837.1 | -
TRSARr: Tartronate semialdehyde reductase | 2-Hydroxy-3-oxopropanoate + H+ + Nicotinamide adenine dinucleotide - reduced <=> (R)-Glycerate + Nicotinamide adenine dinucleotide | cytosol | 1.1.1.60 | WP_060602209.1 or WP_060602234.1 | -
GALCTND: Galactonate dehydratase | D-Galactonate => 2-Dehydro-3-deoxy-D-galactonate + H2O | cytosol | 4.2.1.6 | WP_060599879.1 or WP_060606123.1 | -
DDGALK: 2-dehydro-3-deoxygalactonokinase | 2-Dehydro-3-deoxy-D-galactonate + ATP => 2-Dehydro-3-deoxy-D-galactonate 6-phosphate + ADP + H+ | cytosol | 2.7.1.58 | WP_060600455.1 | -
GALM2pp: Aldose-1-epimerase | Beta D-Galactose => D-Galactose | periplasm | 5.1.3.3 | WP_034658511.1 | -
GALS3: A-galactosidase (melibiose) | H2O + Melibiose => D-Galactose + D-Glucose | cytosol | 3.2.1.22 | WP_060604435.1 | -
GALKr: Galactokinase | ATP + D-Galactose <=> ADP + Alpha-D-Galactose 1-phosphate + H+ | cytosol | 2.7.1.6 | - | -
GUI1: Glucuronate isomerase (D-glucuronate) | D-Glucuronate <=> D-Fructuronate | cytosol | 5.3.1.12 | WP_060604962.1 | -
MANAO: Mannonate oxidoreductase | D-Mannonate + Nicotinamide adenine dinucleotide <=> D-Fructuronate + H+ + Nicotinamide adenine dinucleotide - reduced | cytosol | 1.1.1.57 | WP_060600372.1 | -
GUI2: Glucuronate isomerase (D-galacturonate) | D-Galacturonate <=> D-Tagaturonate | cytosol | 5.3.1.12 | WP_060604962.1 | -
TAGURr: Tagaturonate reductase | D-Altronate + Nicotinamide adenine dinucleotide <=> H+ + Nicotinamide adenine dinucleotide - reduced + D-Tagaturonate | cytosol | 1.1.1.58 | - | -
HEX4: Hexokinase (D-mannose:ATP) | ATP + D-Mannose => ADP + H+ + D-Mannose 6-phosphate | cytosol | 2.7.1.7 | WP_060607818.1 | -
PMANM: Phosphomannomutase | D-Mannose 1-phosphate <=> D-Mannose 6-phosphate | cytosol | 5.4.2.8 | WP_060601319.1 | -
HPYRRx: Hydroxypyruvate reductase (NADH) | H+ + Hydroxypyruvate + Nicotinamide adenine dinucleotide - reduced => (R)-Glycerate + Nicotinamide adenine dinucleotide | cytosol | 1.1.1.81 | WP_060600234.1 or WP_060603310.1 or WP_060607677.1 or WP_060608892.1 or WP_060609928.1 | -
HPYRRy: Hydroxypyruvate reductase (NADPH) | H+ + Hydroxypyruvate + Nicotinamide adenine dinucleotide phosphate - reduced => (R)-Glycerate + Nicotinamide adenine dinucleotide phosphate | cytosol | 1.1.1.81 | WP_060603310.1 or WP_060607677.1 or WP_060609928.1 | -
IDOND: L-idonate 5-dehydrogenase | 5-Dehydro-D-gluconate + H+ + Nicotinamide adenine dinucleotide - reduced <=> L-Idonate + Nicotinamide adenine dinucleotide | cytosol | 1.1.1.366 | WP_060600370.1 | -
IDOND2: L-indonate 5-dehydrogenase (NADP) | 5-Dehydro-D-gluconate + H+ + Nicotinamide adenine dinucleotide phosphate - reduced => L-Idonate + Nicotinamide adenine dinucleotide phosphate | cytosol | 1.1.1.264 | WP_060600370.1 | -
INOSR: Ketoinositol reductase | Myo-Inositol + Nicotinamide adenine dinucleotide phosphate <=> H+ + Nicotinamide adenine dinucleotide phosphate - reduced + 2-Inosose | cytosol | - | WP_060602275.1 | -
LCADi: Lactaldehyde dehydrogenase | H2O + L-Lactaldehyde + Nicotinamide adenine dinucleotide => 2 H+ + L-Lactate + Nicotinamide adenine dinucleotide - reduced | cytosol | 1.2.1.22 | WP_039194858.1 or WP_060602206.1 or WP_060606402.1 | -
LCARS: Lacaldehyde reductase (S-propane-1,2-diol forming) | H+ + L-Lactaldehyde + Nicotinamide adenine dinucleotide - reduced <=> (S)-Propane-1,2-diol + Nicotinamide adenine dinucleotide | cytosol | 1.1.1.77 | WP_082646946.1 | -
MALDDH: Malate decarboxylating oxidoreductase (decarboxylating) | D-Malate + Nicotinamide adenine dinucleotide => CO2 + Nicotinamide adenine dinucleotide - reduced + Pyruvate | cytosol | 1.1.1.83 | WP_060602410.1 or WP_060609922.1 | -
MMM2: Methylmalonyl-CoA mutase | Succinyl-CoA => (R)-Methylmalonyl-CoA | cytosol | 5.4.99.2 | WP_060601119.1 and WP_082646755.1 | -
MME: Methylmalonyl-CoA epimerase | (R)-Methylmalonyl-CoA <=> (S)-Methylmalonyl-CoA | cytosol | 5.1.99.1 | WP_060607258.1 | -
MMCD: Methylmalonyl-CoA decarboxylase | H+ + (S)-Methylmalonyl-CoA => CO2 + Propanoyl-CoA | cytosol | 4.1.1.9 | - | -
MNNH: D-mannonate hydrolyase | D-Mannonate => 2-Dehydro-3-deoxy-D-gluconate + H2O | cytosol | 4.2.1.8 | WP_060604925.1 | -
PACCOAL: Phenylacetate-CoA ligase | ATP + Coenzyme A + Phenylacetic acid => AMP + Phenylacetyl-CoA + Diphosphate | cytosol | 6.2.1.30 | WP_060609405.1 | -
PACCOAE: Ring 1,2-phenylacetyl-CoA epoxidase (NADPH) | H+ + Nicotinamide adenine dinucleotide phosphate - reduced + O2 + Phenylacetyl-CoA => H2O + Nicotinamide adenine dinucleotide phosphate + Ring 1,2-epoxyphenylacetyl-CoA | cytosol | - | - | -
REPHACCOAI: Ring 1,2-epoxyphenylacetyl-CoA isomerase (oxepin-CoA forming) | Ring 1,2-epoxyphenylacetyl-CoA <=> 2-oxepin-2(3H)-ylideneacetyl-CoA | cytosol | - | WP_060606139.1 | -
OXCOAHDH: Oxepin-CoA hydrolase/ 3-oxo-5,6-dehydrosuberyl-CoA semialdehyde dehydrogenase (NADP+) | 2-oxepin-2(3H)-ylideneacetyl-CoA + 2 H2O + Nicotinamide adenine dinucleotide phosphate => 3-oxo-5,6-dehydrosuberyl-CoA + 2 H+ + Nicotinamide adenine dinucleotide phosphate - reduced | cytosol | - | - | -
OXDHCOAT: 3-oxo-5,6-dehydrosuberyl-CoA thiolase | 3-oxo-5,6-dehydrosuberyl-CoA + Coenzyme A => 2,3-dehydroadipyl-CoA + Acetyl-CoA | cytosol | 2.3.1.223 | WP_060602972.1 and WP_060606139.1 | -
DHACOAH: 2,3-dehydroadipyl-CoA hydratase | 2,3-dehydroadipyl-CoA + H2O <=> (3S)-3-Hydroxyadipyl-CoA | cytosol | 4.2.1.17 | WP_060601952.1 or WP_060602969.1 | -
HADPCOADH3: 3-hydroxyadipyl-CoA dehydrogenase (NAD+) | (3S)-3-Hydroxyadipyl-CoA + Nicotinamide adenine dinucleotide <=> H+ + Nicotinamide adenine dinucleotide - reduced + 3-Oxoadipyl-CoA | cytosol | 1.1.1.35 | WP_060609176.1 | -
PGLYCP: Phosphoglycolate phosphatase | 2-Phosphoglycolate + H2O => Glycolate + Phosphate | cytosol | 3.1.3.18 | WP_060603610.1 or WP_060606295.1 or WP_060607932.1 or WP_060609895.1 or WP_073469054.1 | -
GLYCTO2: Glycolate oxidase | Glycolate + Ubiquinone-8 => Glyoxylate + Ubiquinol-8 | cytosol | - | (WP_060604101.1 and WP_060604105.1) or (WP_060604097.1 and WP_060604101.1 and WP_060604105.1) | -
GLYCTO3: Glycolate oxidase | Glycolate + Menaquinone 8 => Glyoxylate + Menaquinol 8 | cytosol | - | (WP_060604101.1 and WP_060604105.1) or (WP_060604097.1 and WP_060604101.1 and WP_060604105.1) | -
GLYCTO4: Glycolate oxidase | 2-Demethylmenaquinone 8 + Glycolate => 2-Demethylmenaquinol 8 + Glyoxylate | cytosol | - | (WP_060604101.1 and WP_060604105.1) or (WP_060604097.1 and WP_060604101.1 and WP_060604105.1) | -
UDPG4E: UDPglucose 4-epimerase | UDPglucose <=> UDPgalactose | cytosol | 5.1.3.2 | WP_060604358.1 or WP_060606375.1 or WP_060608810.1 or WP_060610793.1 | -
XYLI1: Xylose isomerase | D-Xylose <=> D-Xylulose | cytosol | 5.3.1.5 | - | -
XYLK: Xylulokinase | ATP + D-Xylulose => ADP + H+ + D-Xylulose 5-phosphate | cytosol | 2.7.1.17 | WP_060600666.1 or WP_060607927.1 | -
GGGABADr: Gamma-glutamyl-gamma aminobutyric acid dehydrogenase | Gamma-glutamyl-gamma-butyraldehyde + H2O + Nicotinamide adenine dinucleotide phosphate <=> Gamma-glutamyl-gamma aminobutyric acid + 2 H+ + Nicotinamide adenine dinucleotide phosphate - reduced | cytosol | 1.2.1.- | - | -
GGGABAH: Gamma-glutamyl-gamma-aminobutyric acid hydrolase | Gamma-glutamyl-gamma aminobutyric acid + H2O => 4-Aminobutanoate + L-Glutamate | cytosol | 3.5.1.94 | WP_060603920.1 | -
GGPTRCS: Gamma glutamyl putrescine synthase | ATP + L-Glutamate + Putrescine => ADP + Gamma-glutamyl-putrescine + H+ + Phosphate | cytosol | 6.3.1.11 | WP_082646854.1 | -
GGPTRCO: Gamma glutamyl putrescine oxidase | Gamma-glutamyl-putrescine + H2O + O2 => Gamma-glutamyl-gamma-butyraldehyde + Hydrogen peroxide + Ammonium | cytosol | - | WP_060604212.1 | -